Beta-ketoadipate pathway in Halomonas campaniensis

Class: Aromatic compound metabolism. Proteins placed by automatic annotation (unreviewed entries).

Sub-pathway: 5-oxo-4,5-dihydro-2-furylacetate from catechol
Step 1 of 3: catechol 1,2-dioxygenase (EC 1.13.11.1). Genes: JI62_10430 (A0A246S1K2), BDK63_002621 (A0A7W5K4G8), BDK63_002255 (A0A7W5PB94)
  catechol + O2 = cis,cis-muconate + 2 H(+) [RHEA:23852]
Step 3 of 3: muconolactone Delta-isomerase (EC 5.3.3.4). Genes: JI62_10425 (A0A246RZQ4), BDK63_002620 (A0A7W5K4F6)
  (S)-muconolactone = (4,5-dihydro-5-oxofuran-2-yl)-acetate [RHEA:12348]
